Reactions with no subsystem in unclassified Clostridiales 6 (metagenomic species pangenome msp_1484) (part 1 of 2)
Subsystem of Gut microbiome atlas model msp_1484, a genome-scale metabolic model of unclassified Clostridiales 6 (metagenomic species pangenome msp_1484). It holds 390 reactions.

- Phosphate + PPi → H2O + Triphosphate in the cytosol. Triphosphate phosphohydrolase (EC 3.6.1.25, 3.6.1.1), no gene assigned.
- ADP + H+ + Triphosphate → ATP + PPi in the cytosol. ATP:polyphosphate phosphotransferase (EC 2.7.4.1), no gene assigned.
- AMP + H+ + Triphosphate ⇌ ADP + PPi in the cytosol. adenylate kinase (Inorganic triphosphate) (EC 2.7.4.3), no gene assigned.
- H2O + Adenosine 3-5-bisphosphate → Phosphate + AMP + H+ in the cytosol. Adenosine 3',5'-bisphosphate 3'(2')-phosphohydrolase (EC 3.1.3.7), no gene assigned.
- NH3 + S-Inosyl-L-homocysteine → H2O + S-Adenosyl-homocysteine + H+ in the cytosol. S-Adenosyl-L-homocysteine aminohydrolase (EC 3.5.4.28), no gene assigned.
- 2 S-Adenosyl-L-methionine + 2 H+ + Uroporphyrin III ⇌ 2 S-Adenosyl-homocysteine + Sirohydrochlorin in the cytosol. S-Adenosyl-L-methionine:uroporphyrin-III C-methyltransferase (EC 2.1.1.107), no gene assigned.
- S-Adenosyl-L-methionine + Cobalt-precorrin 2 ⇌ S-Adenosyl-homocysteine + H+ + Cobalt-precorrin 3 in the cytosol. S-adenosyl-L-methionine:cobalt-factor-II C20-methyltransferase (EC 2.1.1.151), no gene assigned.
- 2 S-Adenosyl-L-methionine + Cobalt-precorrin 6B ⇌ CO2 + 2 S-Adenosyl-homocysteine + H+ + Cobalt-precorrin 8 in the cytosol. precorrin-6Y C5,15-methyltransferase (decarboxylating) (EC 2.1.1.132), no gene assigned.
- 2 S-Adenosyl-L-methionine + UroporphyrinogenIII ⇌ 2 S-Adenosyl-homocysteine + 4 H+ + Sirohydrochlorin in the cytosol. uroporphyrinogen methyltransferase (EC 2.1.1.107), no gene assigned.
- Fe2+ + Sirohydrochlorin ⇌ 2 H+ + Siroheme in the cytosol. sirohydrochlorin ferrochelatase, no gene assigned.
- 54.613 H2O + 59.98 ATP + 0.001787 NAD + 4.5e-05 NADH + 0.000335 NADPH + 0.000112 NADP + 0.000168 CoA + 0.01128 NH3 + 0.000223 FAD + 0.000223 Pyridoxal phosphate + 0.000223 S-Adenosyl-L-methionine + 0.000279 Acetyl-CoA + 0.2557 L-Glutamate + 0.000223 Heme + 0.003008 Mn2+ + 0.5953 Glycine + 0.003008 Zn2+ + 0.4991 L-Alanine + 0.2091 GTP + 0.3334 L-Lysine + 0.2342 L-Aspartate + 0.000223 GSH + 0.00376 Sulfate + 0.2874 L-Arginine + 0.1298 CTP + 0.2557 L-Glutamine + 0.2097 L-Serine + 0.000223 TPP + 0.003008 Cu2+ + 0.1493 L-Methionine + 0.1401 UTP + 0.004512 Ca2+ + 0.05523 L-Tryptophan + 0.18 L-Phenylalanine + 0.134 L-Tyrosine + 3.1e-05 Malonyl-CoA + 9.8e-05 Succinyl-CoA + 0.08899 L-Cysteine + 0.000223 Tetrahydrofolate + 0.004512 Cl- + 0.4378 L-Leucine + 0.02481 dATP + 0.03327 Putrescine + 0.0921 L-Histidine + 0.000223 5-10-Methylenetetrahydrofolate + 0.2148 L-Proline + 0.2342 L-Asparagine + 0.003008 Co2+ + 0.4119 L-Valine + 0.2465 L-Threonine + 0.000223 10-Formyltetrahydrofolate + 0.000223 Chorismate + 0.000223 Riboflavin + 0.02561 dGTP + 0.007519 Mg + 0.006744 Spermidine + 0.2823 L-Isoleucine + 0.000223 5-Methyltetrahydrofolate + 0.02561 dCTP + 0.02481 TTP + 0.000223 Siroheme + 5.5e-05 Bactoprenyl diphosphate + 0.006767 Fe2+ + 0.006767 fe3 + 0.001345 two linked disacharide tripeptide murein units (uncrosslinked, middle of chain) + 0.000605 two disacharide linked murein units, tripeptide crosslinked tetrapeptide (A2pm->D-ala) (middle of chain) + 0.005381 two linked disacharide tetrapeptide murein units (uncrosslinked, middle of chain) + 0.005448 two disacharide linked murein units, tetrapeptide corsslinked tetrapeptide (A2pm->D-ala) (middle of chain) + 0.000673 three disacharide linked murein units (tetrapeptide crosslinked tetrapeptide (A2pm->D-ala) & tetrapeptide corsslinked tetrapeptide (A2pm->D-ala)) (middle of chain) → 59.81 ADP + 58.8062 Phosphate + 0.7498 PPi + 59.81 H+ + Biomass in the cytosol. Biomass_Bacteria, no gene assigned.
- H2O + H+ + 2,3-Diaminopropionate → 2 NH3 + Pyruvate in the cytosol. 2,3-Diaminopropionate ammonia-lyase (EC 4.3.1.15), no gene assigned.
- H2O + Cystathionine ⇌ NH3 + Pyruvate + Homocysteine in the cytosol. Cystathionine L-homocysteine-lyase (deaminating) (EC 4.4.1.8), no gene assigned.
- TPP + ALCTT ⇌ Pyruvate + 2-Hydroxyethyl-ThPP in the cytosol. 2-Acetolactate pyruvate-lyase (carboxylating) (EC 2.2.1.6), no gene assigned.
- CoA + Pyruvate + Oxidizedferredoxin → CO2 + Acetyl-CoA + H+ + Reducedferredoxin in the cytosol. rxn05938 (EC 1.2.7.1), no gene assigned.
- Acetyl-CoA + Citrate ⇌ Acetate + (3S)-Citryl-CoA in the cytosol. Acetyl-CoA:citrate CoA-transferase (EC 2.8.3.10), no gene assigned.
- Acetyl-CoA + Glutaconic acid ⇌ Acetate + Glutaconyl-1-CoA in the cytosol. (E)-Glutaconate CoA-transferase (EC 2.8.3.12), no gene assigned.
- ATP + Acetate + H+ + Citrate (pro-3S)-lyase (thiol form) ⇌ PPi + AMP + Citrate (pro-3S)-lyase (acetyl form) in the cytosol. Acetate:citrate-(pro-3S)-lyase(thiol-form) ligase (AMP-forming) (EC 6.2.1.22), no gene assigned.
- Acetyl-CoA + Maltose → CoA + Acetyl-maltose in the cytosol. Acetyl-CoA:maltose O-acetyltransferase (EC 2.3.1.79), no gene assigned.
- Acetyl-CoA + Bekanamycin → CoA + H+ + N6'-Acetylkanamycin-B in the cytosol. Acetyl-CoA:kanamycin-B N6'-acetyltransferase (EC 2.3.1.82), no gene assigned.
- Acetyl-CoA + Chloramphenicol → CoA + Chloramphenicol 3-acetate in the cytosol. Acetyl-CoA:chloramphenicol O3-acetyltransferase (EC 2.3.1.28), no gene assigned.
- Acetyl-CoA + beta-D-Galactoside → CoA + 6-Acetyl-beta-D-galactoside in the cytosol. Acyl-CoA:beta-D-galactoside 6-acetyltransferase (EC 2.3.1.18), no gene assigned.
- Acetyl-CoA + Carboxybiotin-carboxyl-carrier protein → Malonyl-CoA + Holo-[carboxylase] in the cytosol. Acetyl-CoA:carbon-dioxide ligase (ADP-forming) (EC 6.4.1.2), no gene assigned.
- ATP + H2CO3 + Holo-[carboxylase] ⇌ ADP + Phosphate + H+ + Carboxybiotin-carboxyl-carrier protein in the cytosol. biotin-carboxyl-carrier-protein:carbon-dioxide ligase (ADP-forming) (EC 6.3.4.14), no gene assigned.
- Acetyl-CoA + D-Glucose → CoA + 6-Acetyl-D-glucose in the cytosol. D-glucose O-acetyltransferase (EC 2.3.1.79), no gene assigned.
- 7 H+ + Sulfite + 3 Reducedferredoxin → 3 H2O + H2S + 3 Oxidizedferredoxin in the cytosol. Hydrogen-sulfide:ferredoxin oxidoreductase (EC 1.8.7.1), no gene assigned.
- 2 Oxidizedferredoxin + H2 → 2 H+ + 2 Reducedferredoxin in the cytosol. Reduced ferredoxin:H+ oxidoreductase (EC 1.12.7.2), no gene assigned.
- NADP + H+ + Reducedferredoxin ⇌ NADPH + Oxidizedferredoxin in the cytosol. Ferredoxin:NADP+ oxidoreductase (EC 1.18.1.2), no gene assigned.
- CO2 + H+ + Succinyl-CoA + Reducedferredoxin ⇌ CoA + 2-Oxoglutarate + Oxidizedferredoxin in the cytosol. 2-oxoglutarate synthase (rev) (EC 1.2.7.3), no gene assigned.
- 2-Oxoglutarate + 4-Hydroxy-L-glutamate ⇌ L-Glutamate + 4-Hydroxy-2-oxoglutarate in the cytosol. 4-Hydroxy-L-glutamate:2-oxoglutarate aminotransferase (EC 2.6.1.23, 2.6.1.1), no gene assigned.
- L-Glutamate + H+ + L-3-Cyanoalanine → H2O + CO2 + gamma-Glutamyl-3-aminopropiononitrile in the cytosol. (5-Glutamyl)-peptide:amino-acid 5-glutamyltransferase (EC 2.3.2.2), no gene assigned.
- H2O + R-S-Glutathione ⇌ L-Glutamate + R-S-Alanylglycine in the cytosol. (5-Glutamyl)-peptide:amino-acid 5-glutamyltransferase (EC 2.3.2.2), no gene assigned.
- 2-Oxoglutarate + D-Lysine ⇌ L-Glutamate + 2-Oxo-6-aminocaproate in the cytosol. D-Lysine:2-oxoglutarate aminotransferase (EC 2.6.1.21), no gene assigned.
- NADH + 2-Oxoglutarate + H+ → NAD + 2-Hydroxyglutarate in the cytosol. rxn11732 (EC 1.1.1.95), no gene assigned.
- CoA + 2-Oxobutyrate + Oxidizedferredoxin ⇌ CO2 + H+ + Propionyl-CoA + Reducedferredoxin in the cytosol. 2-oxobutanoate:ferredoxin 2-oxidoreductase (CoA-propionylating) (EC 1.2.7.1, 1.2.7.2), no gene assigned.
- CO2 + H+ + S-2-(Indol-3-yl)acetyl-CoA + Reducedferredoxin → CoA + Indolepyruvate + Oxidizedferredoxin in the cytosol. 3-(indol-3-yl)pyruvate:ferredoxin oxidoreductase (EC 1.2.7.8), no gene assigned.
- NADH + Oxidizedferredoxin → NAD + H+ + Reducedferredoxin in the cytosol. Ferredoxin:NAD oxidoreductase (EC 1.18.1.3), no gene assigned.
- 3 H2O + Selenide + 6 Oxidizedferredoxin ⇌ 6 H+ + Selenite + 6 Reducedferredoxin in the cytosol. Hydrogen-sulfide:ferredoxin oxidoreductase (EC 1.8.7.1), no gene assigned.
- Pyruvate + H+ + Protein N-pros-phosphohistidine → Phosphoenolpyruvate + Protein histidine in the cytosol. Phosphoenolpyruvate:protein-L-histidine N-pros-phosphotransferase (EC 2.7.3.9), no gene assigned.
- Phosphoenolpyruvate + CDP → Pyruvate + CTP in the cytosol. CTP:pyruvate O2-phosphotransferase (EC 2.7.1.40), no gene assigned.
- CoA + Pyruvate + FMN + H+ → CO2 + Acetyl-CoA + FMNH2 in the cytosol. PDH2 (EC 1.2.7.1), no gene assigned.
- 5-10-Methylenetetrahydrofolate + dUMP + FMNH2 ⇌ FMN + Tetrahydrofolate + dTMP in the cytosol. TMDSf (EC 2.1.1.45), no gene assigned.
- NAD + Tetrahydrofolate → NADH + 3 H+ + Folate in the cytosol. 5,6,7,8-Tetrahydrofolate:NAD+ oxidoreductase (EC 1.5.1.3), no gene assigned.
- NADP + Tetrahydrofolate → NADPH + 3 H+ + Folate in the cytosol. 5,6,7,8-Tetrahydrofolate:NADP+ oxidoreductase (EC 1.5.1.3), no gene assigned.
- 4-oxalcitromalate ⇌ Pyruvate + Oxaloacetate in the cytosol. 4-oxalcitromalate aldolase (EC 4.1.3.17), no gene assigned.
- H2O + Pyruvate + Glyceraldehyde3-phosphate → Phosphate + CO2 + 1-Deoxy-D-xylulose in the cytosol. Hypothetical enzyme, no gene assigned.
- L-Tyrosine + L-Cysteine + 1-Deoxy-D-xylulose → H2O + CO2 + NH3 + Pyruvate + 2 H+ + 4-Methyl-5--2-hydroxyethyl-thiazole + 4-Hydroxy-benzylalcohol in the cytosol. thiazole synthesis from xylulose, no gene assigned.
- Pyruvate + dCTP ⇌ Phosphoenolpyruvate + dCDP in the cytosol. rxn90004 (EC 2.7.1.40), no gene assigned.
- UDP + Phosphoenolpyruvate → Pyruvate + UTP in the cytosol. UTP:pyruvate O2-phosphotransferase (EC 2.7.1.40), no gene assigned.
- Pyruvate + TTP ⇌ Phosphoenolpyruvate + dTDP in the cytosol. rxn90005 (EC 2.7.1.40), no gene assigned.
- Phosphoenolpyruvate + IDP → Pyruvate + ITP in the cytosol. ITP:pyruvate O2-phosphotransferase (EC 2.7.1.40), no gene assigned.
- ITP + D-fructose-6-phosphate → IDP + D-fructose-1,6-bisphosphate in the cytosol. ITP:D-fructose-6-phosphate 1-phosphotransferase (EC 2.7.1.11), no gene assigned.
- AMP + ITP ⇌ ADP + IDP in the cytosol. adentylate kinase (ITP) (EC 2.7.4.3), no gene assigned.
- ITP + Sedoheptulose7-phosphate → IDP + Sedoheptulose 1,7-bisphosphate in the cytosol. ITP:Sedoheptulose 7-phosphate 1-phosphotransferase (EC 2.7.1.11), no gene assigned.
- UTP + D-fructose-6-phosphate → UDP + D-fructose-1,6-bisphosphate in the cytosol. UTP:D-fructose-6-phosphate 1-phosphotransferase (EC 2.7.1.11), no gene assigned.
- UTP + Sedoheptulose7-phosphate → UDP + Sedoheptulose 1,7-bisphosphate in the cytosol. UTP:Sedoheptulose 7-phosphate 1-phosphotransferase (EC 2.7.1.11), no gene assigned.
- UTP + N-Acetyl-D-glucosamine1-phosphate ⇌ PPi + UDP-N-acetyl-D-galactosamine in the cytosol. UDP-N-acetylglucosamine diphosphorylase (EC 2.7.7.23), no gene assigned.
- H2O + UDP-N-acetyl-D-galactosamine → UMP + N-Acetyl-D-galactosamine 1-phosphate in the cytosol. UDP-N-acetyl-D-galactosamine pyrophosphohydrolase (periplasm) (EC 3.6.1.45), no gene assigned.
- Undecaprenylphosphate + UDP-N-acetylmuramoyl-L-alanyl-D-glutamyl-L-lysyl-D-alanyl-D-alanine ⇌ UMP + N-acetylmuramoyl-L-alanyl-D-glutamyl-L-lysyl-D-alanyl-D-alanine-diphosphoundecaprenol in the cytosol. UDPMurAc(oyl-L-Ala-D-gamma-Glu-L-Lys-D-Ala-D-Ala):undecaprenyl- (EC 2.7.8.13), no gene assigned.
- UDP-N-acetylglucosamine + N-acetylmuramoyl-L-alanyl-D-glutamyl-L-lysyl-D-alanyl-D-alanine-diphosphoundecaprenol ⇌ UDP + Undecaprenyl-diphospho-N-acetylmuramoyl-(N-acetylglucosamine)-L-alanyl-D-glutamyl-L-lysyl-D-alanyl-D-alanine in the cytosol. UDP-N-acetylglucosamine-N-acetylmuramyl-(pentapeptide)pyrophosphoryl-undecaprenol N-acetylglucosamine transferase (EC 2.4.1.227), no gene assigned.
- ATP + NH3 + Undecaprenyl-diphospho-N-acetylmuramoyl-(N-acetylglucosamine)-L-alanyl-D-glutamyl-L-lysyl-D-alanyl-D-alanine → ADP + Phosphate + H+ + Undecaprenyl-diphospho-N-acetylmuramoyl-(N-acetylglucosamine)-L-alanyl-D-glutaminyl-L-lysyl-D-alanyl-D-alanine in the cytosol. Undecaprenyl-diphospho-N-acetylmuramoyl-(N-acetylglucosamine)- (EC 6.3.1.2), no gene assigned.
- NAD + 4-Hydroxy-benzylalcohol ⇌ NADH + H+ + p-Hydroxybenzaldehyde in the cytosol. 4-hydroxy-benzyl-alcohol dehydrogenase, no gene assigned.
- CTP + D-fructose-6-phosphate → CDP + D-fructose-1,6-bisphosphate in the cytosol. CTP:D-fructose-6-phosphate 1-phosphotransferase (EC 2.7.1.11), no gene assigned.
- CTP + Sedoheptulose7-phosphate → CDP + Sedoheptulose 1,7-bisphosphate in the cytosol. CTP:Sedoheptulose 7-phosphate 1-phosphotransferase (EC 2.7.1.11), no gene assigned.
- CTP + 1,2-didodecanoyl-sn-glycerol 3-phosphate ⇌ PPi + CDP-1,2-didodecanoylglycerol in the cytosol. CDP-diacylglycerol synthetase (n-C12:0) (EC 2.7.7.41), no gene assigned.
- Glycerol-3-phosphate + CDP-1,2-didodecanoylglycerol ⇌ CMP + Phosphatidylglycerophosphate didodecanoyl in the cytosol. Phosphatidylglycerol synthase (n-C12:0) (EC 2.7.8.5), no gene assigned.
- CTP + 1,2-ditetradecanoyl-sn-glycerol 3-phosphate ⇌ PPi + CDP-1,2-ditetradecanoylglycerol in the cytosol. CDP-diacylglycerol synthetase (n-C14:0) (EC 2.7.7.41), no gene assigned.
- Glycerol-3-phosphate + CDP-1,2-ditetradecanoylglycerol ⇌ CMP + Phosphatidylglycerophosphate ditetradecanoyl in the cytosol. Phosphatidylglycerol synthase (n-C14:0) (EC 2.7.8.5), no gene assigned.
- CTP + 1,2-ditetradec-7-enoyl-sn-glycerol 3-phosphate ⇌ PPi + CDP-1,2-ditetradec-7-enoylglycerol in the cytosol. CDP-diacylglycerol synthetase (n-C14:1) (EC 2.7.7.41), no gene assigned.
- Glycerol-3-phosphate + CDP-1,2-ditetradec-7-enoylglycerol ⇌ CMP + Phosphatidylglycerophosphate ditetradec-7-enoyl in the cytosol. Phosphatidylglycerol synthase (n-C14:1) (EC 2.7.8.5), no gene assigned.
- CTP + 1,2-dihexadecanoyl-sn-glycerol 3-phosphate ⇌ PPi + CDP-1,2-dihexadecanoylglycerol in the cytosol. CDP-diacylglycerol synthetase (n-C16:0) (EC 2.7.7.41), no gene assigned.
- Glycerol-3-phosphate + CDP-1,2-dihexadecanoylglycerol → CMP + Phosphatidylglycerophosphate dihexadecanoyl in the cytosol. Phosphatidylglycerol synthase (n-C16:0) (EC 2.7.8.5), no gene assigned.
- CTP + 1,2-dihexadec-9-enoyl-sn-glycerol 3-phosphate ⇌ PPi + CDP-1,2-dihexadec-9-enoylglycerol in the cytosol. CDP-diacylglycerol synthetase (n-C16:1) (EC 2.7.7.41), no gene assigned.
- Glycerol-3-phosphate + CDP-1,2-dihexadec-9-enoylglycerol ⇌ CMP + Phosphatidylglycerophosphate dihexadec-9-enoyl in the cytosol. Phosphatidylglycerol synthase (n-C16:1) (EC 2.7.8.5), no gene assigned.
- CTP + 1,2-dioctadecanoyl-sn-glycerol 3-phosphate ⇌ PPi + CDP-1,2-dioctadecanoylglycerol in the cytosol. CDP-diacylglycerol synthetase (n-C18:0) (EC 2.7.7.41), no gene assigned.
- Glycerol-3-phosphate + CDP-1,2-dioctadecanoylglycerol ⇌ CMP + Phosphatidylglycerophosphate dioctadecanoyl in the cytosol. Phosphatidylglycerol synthase (n-C18:0) (EC 2.7.8.5), no gene assigned.
- CTP + 1,2-dioctadec-11-enoyl-sn-glycerol 3-phosphate ⇌ PPi + CDP-1,2-dioctadec-11-enoylglycerol in the cytosol. CDP-diacylglycerol synthetase (n-C18:1) (EC 2.7.7.41), no gene assigned.
- Glycerol-3-phosphate + CDP-1,2-dioctadec-11-enoylglycerol ⇌ CMP + Phosphatidylglycerophosphate dioctadec-11-enoyl in the cytosol. Phosphatidylglycerol synthase (n-C18:1) (EC 2.7.8.5), no gene assigned.
- CTP + flavodoxin (reduced) ⇌ H2O + dCTP + flavodoxin (oxidized) in the cytosol. ribonucleoside-triphosphate reductase (CTP) (flavodoxin), no gene assigned.
- NADPH + H+ + flavodoxin (oxidized) ⇌ NADP + flavodoxin (reduced) in the cytosol. flavodoxin reductase (NADPH) (EC 1.18.1.2), no gene assigned.
- ATP + flavodoxin (reduced) ⇌ H2O + dATP + flavodoxin (oxidized) in the cytosol. ribonucleoside-triphosphate reductase (ATP) (flavodoxin), no gene assigned.
- H+ + dATP + 3-Phosphoglycerate ⇌ dADP + 1,3-Bisphospho-D-glycerate in the cytosol. rxn90003 (EC 2.7.2.3), no gene assigned.
- H+ + 3-Phosphoglycerate + dGTP ⇌ 1,3-Bisphospho-D-glycerate + dGDP in the cytosol. rxn90002 (EC 2.7.2.3), no gene assigned.
- CTP + Mevalonic acid → CDP + 5-phosphomevalonate in the cytosol. mevalonate kinase (ctp) (EC 2.7.1.36), no gene assigned.
- CTP + L-Cysteine + 4-phosphopantothenate → Phosphate + H+ + CDP + (R)-4'-Phosphopantothenoyl-L-cysteine in the cytosol. phosphopantothenate-cysteine ligase (EC 6.3.2.5), no gene assigned.
- CTP + 1,2-diisoheptadecanoyl-sn-glycerol 3-phosphate ⇌ PPi + CDP-1,2-diisoheptadecanoylglycerol in the cytosol. isoheptadecanoyl-phosphatidate cytidylyltransferase (EC 2.7.7.41), no gene assigned.
- Glycerol-3-phosphate + CDP-1,2-diisoheptadecanoylglycerol → CMP + Diisoheptadecanoylphosphatidylglycerophosphate in the cytosol. isoheptadecanoyl-CDPdiacylglycerol:sn-glycerol-3-phosphate 3-phosphatidyltransferase (EC 2.7.8.5), no gene assigned.
- CTP + 1,2-dianteisoheptadecanoyl-sn-glycerol 3-phosphate ⇌ PPi + CDP-1,2-dianteisoheptadecanoylglycerol in the cytosol. anteisoheptadecanoyl-phosphatidate cytidylyltransferase (EC 2.7.7.41), no gene assigned.
- Glycerol-3-phosphate + CDP-1,2-dianteisoheptadecanoylglycerol → CMP + Dianteisoheptadecanoylphosphatidylglycerophosphate in the cytosol. anteisoheptadecanoyl-CDPdiacylglycerol:sn-glycerol-3-phosphate 3-phosphatidyltransferase (EC 2.7.8.5), no gene assigned.
- CTP + 1,2-diisotetradecanoyl-sn-glycerol 3-phosphate ⇌ PPi + CDP-1,2-diisotetradecanoylglycerol in the cytosol. isotetradecanoyl-phosphatidate cytidylyltransferase (EC 2.7.7.41), no gene assigned.
- Glycerol-3-phosphate + CDP-1,2-diisotetradecanoylglycerol → CMP + Diisotetradecanoylphosphatidylglycerophosphate in the cytosol. isotetradecanoyl-CDPdiacylglycerol:sn-glycerol-3-phosphate 3-phosphatidyltransferase (EC 2.7.8.5), no gene assigned.
- CTP + 1,2-diisopentadecanoyl-sn-glycerol 3-phosphate ⇌ PPi + CDP-1,2-diisopentadecanoylglycerol in the cytosol. isopentadecanoyl-phosphatidate cytidylyltransferase (EC 2.7.7.41), no gene assigned.
- Glycerol-3-phosphate + CDP-1,2-diisopentadecanoylglycerol → CMP + Diisopentadecanoylphosphatidylglycerophosphate in the cytosol. isopentadecanoyl-CDPdiacylglycerol:sn-glycerol-3-phosphate 3-phosphatidyltransferase (EC 2.7.8.5), no gene assigned.
- CTP + 1,2-dianteisopentadecanoyl-sn-glycerol 3-phosphate ⇌ PPi + CDP-1,2-dianteisopentadecanoylglycerol in the cytosol. anteisopentadecanoyl-phosphatidate cytidylyltransferase (EC 2.7.7.41), no gene assigned.
- Glycerol-3-phosphate + CDP-1,2-dianteisopentadecanoylglycerol → CMP + Dianteisopentadecanoylphosphatidylglycerophosphate in the cytosol. anteisopentadecanoyl-CDPdiacylglycerol:sn-glycerol-3-phosphate 3-phosphatidyltransferase (EC 2.7.8.5), no gene assigned.
- CTP + 1,2-diisohexadecanoyl-sn-glycerol 3-phosphate ⇌ PPi + CDP-1,2-diisohexadecanoylglycerol in the cytosol. isohexadecanoyl-phosphatidate cytidylyltransferase (EC 2.7.7.41), no gene assigned.
- Glycerol-3-phosphate + CDP-1,2-diisohexadecanoylglycerol → CMP + Diisohexadecanoylphosphatidylglycerophosphate in the cytosol. isohexadecanoyl-CDPdiacylglycerol:sn-glycerol-3-phosphate 3-phosphatidyltransferase (EC 2.7.8.5), no gene assigned.
- 2-Oxobutyrate + 2-Hydroxyethyl-ThPP → TPP + 2-Aceto-2-hydroxybutanoate in the cytosol. (S)-2-Aceto-2-hydroxybutanoate pyruvate-lyase (carboxylating) (EC 2.2.1.6), no gene assigned.
- TPP + D-Xylulose5-phosphate ⇌ Glyceraldehyde3-phosphate + 2-(1,2-Dihydroxyethyl)-TPP in the cytosol. D-xylulose-5-phosphate:thiamin diphosphate (EC 2.2.1.1, 2.2.1.3), no gene assigned.
- TPP + Sedoheptulose7-phosphate ⇌ ribose-5-phosphate + 2-(1,2-Dihydroxyethyl)-TPP in the cytosol. D-Sedoheptulose-7-phosphate:thiamin diphosphate (EC 2.2.1.1), no gene assigned.
- ATP + D-Fructose → ADP + D-fructose-6-phosphate in the cytosol. ATP:D-fructose 6-phosphotransferase (EC 2.7.1.1, 2.7.1.4), no gene assigned.
- PPi + D-fructose-6-phosphate → Phosphate + H+ + D-fructose-1,6-bisphosphate in the cytosol. Pyrophosphate:D-fructose-6-phosphate 1-phosphotransferase (EC 2.7.1.90), no gene assigned.
- D-glucose-6-phosphate ⇌ D-fructose-6-phosphate in the cytosol. D-Glucose-6-phosphate ketol-isomerase (EC 5.3.1.9), no gene assigned.
- H2O + Glycerophosphodiester → Alcohol + Glycerol-3-phosphate in the cytosol. Glycerophosphodiester glycerophosphohydrolase (EC 3.1.4.46), no gene assigned.
- Glycerol-3-phosphate + 0.1 Palmitoyl-CoA + 0.03 strcoa + 0.03 Myristoyl-CoA + 0.07 fa11coa + 0.17 fa12coa + 0.01 fa1coa + 0.2 fa3coa + 0.34 fa4coa + 0.05 fa6coa ⇌ CoA + 0.01 1ag3p_BS in the cytosol. G3POA_BS (EC 2.3.1.15), no gene assigned.
- Glycerol-3-phosphate + 0.1 Palmitoyl-CoA + 0.03 strcoa + 0.03 Myristoyl-CoA + 0.07 Iso-C17:0 CoA + 0.17 Anteiso-C17:0 CoA + 0.01 Iso-C14:0 CoA + 0.2 Iso-C15:0 CoA + 0.34 Anteiso-C15:0 CoA + 0.05 Iso-C16:0 CoA ⇌ CoA + 0.01 1ag3p_BS in the cytosol. glycerol-3-phosphate O-acyltransferase (EC 2.3.1.15), no gene assigned.
- Glycerol-3-phosphate + Dodecanoyl-ACP → ACP + 1-dodecanoyl-sn-glycerol 3-phosphate in the cytosol. glycerol-3-phosphate acyltransferase (C12:0) (EC 2.3.1.15), no gene assigned.
- CoA + Myristoyl-ACP ⇌ Myristoyl-CoA + ACP in the cytosol. tetradecanoyl-ACP:[acyl-carrier-protein] transferase (EC 2.3.1.1), no gene assigned.
- Glycerol-3-phosphate + Myristoyl-CoA → CoA + 1-tetradecanoyl-sn-glycerol 3-phosphate in the cytosol. myristoyl-glycerol-3-phosphate O-acyltransferase (EC 2.3.1.15), no gene assigned.
- Myristoyl-ACP + 1-tetradecanoyl-sn-glycerol 3-phosphate → ACP + 1,2-ditetradecanoyl-sn-glycerol 3-phosphate in the cytosol. 1-tetradecanoyl-sn-glycerol 3-phosphate O-acyltransferase (n-C14:0) (EC 2.3.1.51), no gene assigned.
- Tetradecenoyl-ACP + 1-tetradec-7-enoyl-sn-glycerol 3-phosphate ⇌ ACP + 1,2-ditetradec-7-enoyl-sn-glycerol 3-phosphate in the cytosol. 1-tetradec-7-enoyl-sn-glycerol 3-phosphate O-acyltransferase (n-C14:1) (EC 2.3.1.51), no gene assigned.
- Octadecenoyl-ACP + 1-octadec-11-enoyl-sn-glycerol 3-phosphate ⇌ ACP + 1,2-dioctadec-11-enoyl-sn-glycerol 3-phosphate in the cytosol. 1-octadec-7-enoyl-sn-glycerol 3-phosphate O-acyltransferase (n-C18:1) (EC 2.3.1.51), no gene assigned.
- Glycerol-3-phosphate + Tetradecenoyl-ACP ⇌ ACP + 1-tetradec-7-enoyl-sn-glycerol 3-phosphate in the cytosol. glycerol-3-phosphate acyltransferase (C14:1) (EC 2.3.1.15), no gene assigned.
- Glycerol-3-phosphate + Octadecenoyl-ACP ⇌ ACP + 1-octadec-11-enoyl-sn-glycerol 3-phosphate in the cytosol. glycerol-3-phosphate acyltransferase (C18:1) (EC 2.3.1.15), no gene assigned.
- H2O + 1-octadec-11-enoyl-sn-glycerol 3-phosphate → H+ + Glycerol-3-phosphate + octadecenoate in the cytosol. Lysophospholipase L1 (2-acylglycerophosphotidate, n-C18:1) (periplasm) (EC 3.1.1.5), no gene assigned.
- Glycerol-3-phosphate + Myristoyl-ACP → ACP + 1-tetradecanoyl-sn-glycerol 3-phosphate in the cytosol. glycerol-3-phosphate acyltransferase (C14:0) (EC 2.3.1.15), no gene assigned.
- H2O + 1-tetradecanoyl-sn-glycerol 3-phosphate → H+ + Glycerol-3-phosphate + Myristic acid in the cytosol. Lysophospholipase L1 (2-acylglycerophosphotidate, n-C14:0) (periplasm) (EC 3.1.1.5), no gene assigned.
- Glycerol-3-phosphate + Palmitoyl-ACP → ACP + 1-hexadecanoyl-sn-glycerol 3-phosphate in the cytosol. glycerol-3-phosphate acyltransferase (C16:0) (EC 2.3.1.15), no gene assigned.
- Palmitoyl-ACP + 1-hexadecanoyl-sn-glycerol 3-phosphate → ACP + 1,2-dihexadecanoyl-sn-glycerol 3-phosphate in the cytosol. 1-hexadecanoyl-sn-glycerol 3-phosphate O-acyltransferase (n-C16:0) (EC 2.3.1.51), no gene assigned.
- H2O + 1-hexadecanoyl-sn-glycerol 3-phosphate → H+ + Glycerol-3-phosphate + Palmitate in the cytosol. Lysophospholipase L1 (2-acylglycerophosphotidate, n-C16:0) (periplasm) (EC 3.1.1.5), no gene assigned.
- Glycerol-3-phosphate + Hexadecenoyl-ACP → ACP + 1-hexadec-9-enoyl-sn-glycerol 3-phosphate in the cytosol. glycerol-3-phosphate acyltransferase (C16:1) (EC 2.3.1.15), no gene assigned.
- Hexadecenoyl-ACP + 1-hexadec-9-enoyl-sn-glycerol 3-phosphate → ACP + 1,2-dihexadec-9-enoyl-sn-glycerol 3-phosphate in the cytosol. 1-hexadec-7-enoyl-sn-glycerol 3-phosphate O-acyltransferase (n-C16:1) (EC 2.3.1.51), no gene assigned.
- H2O + 1-hexadec-9-enoyl-sn-glycerol 3-phosphate → H+ + Glycerol-3-phosphate + hexadecenoate in the cytosol. Lysophospholipase L1 (2-acylglycerophosphotidate, n-C16:1) (periplasm) (EC 3.1.1.5), no gene assigned.
- Glycerol-3-phosphate + Octadecanoyl-ACP → ACP + 1-octadecanoyl-sn-glycerol 3-phosphate in the cytosol. glycerol-3-phosphate acyltransferase (C18:0) (EC 2.3.1.15), no gene assigned.
- Octadecanoyl-ACP + 1-octadecanoyl-sn-glycerol 3-phosphate → ACP + 1,2-dioctadecanoyl-sn-glycerol 3-phosphate in the cytosol. 1-octadecanoyl-sn-glycerol 3-phosphate O-acyltransferase (n-C18:0) (EC 2.3.1.51), no gene assigned.
- H2O + 1-octadecanoyl-sn-glycerol 3-phosphate → H+ + Glycerol-3-phosphate + ocdca in the cytosol. Lysophospholipase L1 (2-acylglycerophosphotidate, n-C18:0) (periplasm) (EC 3.1.1.5), no gene assigned.
- Glycerol-3-phosphate + Palmitoyl-CoA → CoA + 1-hexadecanoyl-sn-glycerol 3-phosphate in the cytosol. palmitoyl-glycerol-3-phosphate O-acyltransferase (EC 2.3.1.15), no gene assigned.
- Palmitoyl-CoA + 1-hexadecanoyl-sn-glycerol 3-phosphate → CoA + 1,2-dihexadecanoyl-sn-glycerol 3-phosphate in the cytosol. palmitoyl-1-acylglycerol-3-phosphate O-acyltransferase (EC 2.3.1.51), no gene assigned.
- Glycerol-3-phosphate + fa11coa → CoA + 1-isoheptadecanoyl-sn-glycerol 3-phosphate in the cytosol. isoheptadecanoyl-glycerol-3-phosphate O-acyltransferase (EC 2.3.1.15), no gene assigned.
- fa11coa + 1-isoheptadecanoyl-sn-glycerol 3-phosphate → CoA + 1,2-diisoheptadecanoyl-sn-glycerol 3-phosphate in the cytosol. isoheptadecanoyl-1-acylglycerol-3-phosphate O-acyltransferase (EC 2.3.1.51), no gene assigned.
- Glycerol-3-phosphate + fa12coa → CoA + 1-anteisoheptadecanoyl-sn-glycerol 3-phosphate in the cytosol. anteisoheptadecanoyl-glycerol-3-phosphate O-acyltransferase (EC 2.3.1.15), no gene assigned.
- fa12coa + 1-anteisoheptadecanoyl-sn-glycerol 3-phosphate → CoA + 1,2-dianteisoheptadecanoyl-sn-glycerol 3-phosphate in the cytosol. anteisoheptadecanoyl-1-acylglycerol-3-phosphate O-acyltransferase (EC 2.3.1.51), no gene assigned.
- Glycerol-3-phosphate + fa1coa → CoA + 1-isotetradecanoyl-sn-glycerol 3-phosphate in the cytosol. isotetradecanoyl-glycerol-3-phosphate O-acyltransferase (EC 2.3.1.15), no gene assigned.
- fa1coa + 1-isotetradecanoyl-sn-glycerol 3-phosphate → CoA + 1,2-diisotetradecanoyl-sn-glycerol 3-phosphate in the cytosol. isotetradecanoyl-1-acylglycerol-3-phosphate O-acyltransferase (EC 2.3.1.51), no gene assigned.
- Glycerol-3-phosphate + fa3coa → CoA + 1-isopentadecanoyl-sn-glycerol 3-phosphate in the cytosol. isopentadecanoyl-glycerol-3-phosphate O-acyltransferase (EC 2.3.1.15), no gene assigned.
- fa3coa + 1-isopentadecanoyl-sn-glycerol 3-phosphate → CoA + 1,2-diisopentadecanoyl-sn-glycerol 3-phosphate in the cytosol. isopentadecanoyl-1-acylglycerol-3-phosphate O-acyltransferase (EC 2.3.1.51), no gene assigned.
- Glycerol-3-phosphate + fa4coa → CoA + 1-anteisopentadecanoyl-sn-glycerol 3-phosphate in the cytosol. anteisopentadecanoyl-glycerol-3-phosphate O-acyltransferase (EC 2.3.1.15), no gene assigned.
- fa4coa + 1-anteisopentadecanoyl-sn-glycerol 3-phosphate → CoA + 1,2-dianteisopentadecanoyl-sn-glycerol 3-phosphate in the cytosol. anteisopentadecanoyl-1-acylglycerol-3-phosphate O-acyltransferase (EC 2.3.1.51), no gene assigned.
- Glycerol-3-phosphate + fa6coa → CoA + 1-isohexadecanoyl-sn-glycerol 3-phosphate in the cytosol. isohexadecanoyl-glycerol-3-phosphate O-acyltransferase (EC 2.3.1.15), no gene assigned.
- fa6coa + 1-isohexadecanoyl-sn-glycerol 3-phosphate → CoA + 1,2-diisohexadecanoyl-sn-glycerol 3-phosphate in the cytosol. isohexadecanoyl-1-acylglycerol-3-phosphate O-acyltransferase (EC 2.3.1.51), no gene assigned.
- ATP + CoA + H+ + ocdca → PPi + AMP + strcoa in the cytosol. fatty-acid-CoA ligase (octadecanoate transport via vectoral Co-A coupling) (EC 6.2.1.3), no gene assigned.
- strcoa + 1-octadecanoyl-sn-glycerol 3-phosphate → CoA + 1,2-dioctadecanoyl-sn-glycerol 3-phosphate in the cytosol. stearoyl-1-acylglycerol-3-phosphate O-acyltransferase (EC 2.3.1.51), no gene assigned.
- ATP + CoA + H+ + hexadecenoate → PPi + AMP + Hexadecenoyl-CoA in the cytosol. fatty-acid-CoA ligase (hexadecenoate transport via vectoral Co-A coupling) (EC 6.2.1.3), no gene assigned.
- Myristoyl-CoA + 1-tetradecanoyl-sn-glycerol 3-phosphate → CoA + 1,2-ditetradecanoyl-sn-glycerol 3-phosphate in the cytosol. myristoyl-1-acylglycerol-3-phosphate O-acyltransferase (EC 2.3.1.51), no gene assigned.
- ATP + CoA + H+ + octadecenoate → PPi + AMP + Octadecenoyl-CoA in the cytosol. fatty-acid-CoA ligase (octadecenoate transport via vectoral Co-A coupling) (EC 6.2.1.3), no gene assigned.
- H2O + 1-tetradec-7-enoyl-sn-glycerol 3-phosphate → H+ + Glycerol-3-phosphate + tetradecenoate in the cytosol. Lysophospholipase L1 (2-acylglycerophosphotidate, n-C14:1) (periplasm) (EC 3.1.1.5), no gene assigned.
- ATP + CoA + H+ + tetradecenoate → PPi + AMP + Tetradecenoyl-CoA in the cytosol. fatty-acid-CoA ligase (tetradecenoate transport via vectoral Co-A coupling) (EC 6.2.1.3), no gene assigned.
- Dodecanoyl-ACP + 1-dodecanoyl-sn-glycerol 3-phosphate → ACP + 1,2-didodecanoyl-sn-glycerol 3-phosphate in the cytosol. 1-tetradecanoyl-sn-glycerol 3-phosphate O-acyltransferase (n-C12:0) (EC 2.3.1.51), no gene assigned.
- H2O + 1-dodecanoyl-sn-glycerol 3-phosphate → H+ + Glycerol-3-phosphate + ddca in the cytosol. Lysophospholipase L1 (2-acylglycerophosphotidate, n-C12:0) (periplasm) (EC 3.1.1.5), no gene assigned.
- ATP + CoA + H+ + ddca → PPi + AMP + Lauroyl-CoA in the cytosol. fatty-acid-CoA ligase (dodecanoate transport via vectoral Co-A coupling) (EC 6.2.1.3), no gene assigned.
- H2O + Glycerone-phosphate → Phosphate + H+ + Glycerone in the cytosol. Glycerone phosphate phosphohydrolase (alkaline optimum) (EC 3.1.3.1), no gene assigned.
- 2 S + Dethiobiotin → BIOT + H2S in the cytosol. Dethiobiotin:sulfur sulfurtransferase (EC 2.8.1.6), no gene assigned.
- ATP + H+ + BIOT + Apo-[acetyl-CoA carboxylase] → PPi + AMP + Holo-[acetyl-CoA carboxylase] in the cytosol. Biotin:apo-[acetyl-CoA:carbondioxide ligase (ADP-forming)] ligase (EC 6.3.4.15), no gene assigned.
- H2O + sn-glycero-3-Phospho-1-inositol → Glycerol-3-phosphate + L-Inositol in the cytosol. sn-Glycero-3-phospho-1-inositol glycerophosphohydrolase (EC 3.1.4.44, 3.1.4.46), no gene assigned.
- 5-10-Methylenetetrahydrofolate + FADH2 ⇌ FAD + 5-Methyltetrahydrofolate in the cytosol. 5-Methyltetrahyfrofolate:(acceptor) oxidoreductase (EC 1.5.1.20, 1.7.99.5), no gene assigned.
- H2O + S-Ribosylhomocysteine → D-Ribose + Homocysteine in the cytosol. S-(5-deoxy-D-ribos-5-yl)-L-homocysteine homocysteine-lyase (EC 4.4.1.21), no gene assigned.
- H2O + Lactose-6-phosphate → Phosphate + H+ + LACT in the cytosol. Lactose 6-phosphate galactohydrolase (EC 3.2.1.23), no gene assigned.
- H2O + LACT → D-Glucose + Galactose in the cytosol. Lactose galactohydrolase (EC 3.2.1.108, 3.2.1.23), no gene assigned.
- Maltose + Maltohexaose ⇌ D-Glucose + Maltoheptaose in the cytosol. Amylomaltase (maltohexaose) (EC 2.4.1.25), no gene assigned.
- ATP + D-Glucose → ADP + beta-D-Glucose 6-phosphate in the cytosol. Glucokinase (EC 2.7.1.2), no gene assigned.
- H2O + alpha-Methyl-D-glucoside ⇌ D-Glucose + Methanol in the cytosol. beta-glucosidase (methyl-alpha-D-glucoside) (EC 3.2.1.21), no gene assigned.
- H2O + beta-Methylglucoside ⇌ D-Glucose + Methanol in the cytosol. beta-glucosidase (EC 3.2.1.21), no gene assigned.
- H2O + Protein glutamate methyl ester ⇌ H+ + Methanol + Protein glutamate in the cytosol. Protein-L-glutamate-O4-methyl-ester acylhydrolase (EC 3.1.1.61), no gene assigned.
- S-Adenosyl-L-methionine + Protein glutamate → S-Adenosyl-homocysteine + Protein glutamate methyl ester in the cytosol. S-Adenosyl-L-methionine:protein-L-glutamate O-methyltransferase (EC 2.1.1.80), no gene assigned.
- beta D-Galactose ⇌ Galactose in the cytosol. aldose-1-epimerase (EC 5.1.3.3), no gene assigned.
- NADH + H+ + 2-Butenoate → NAD + Butyrate in the cytosol. butanoate:NAD+ delta2-oxidoreductase (EC 1.3.1.31), no gene assigned.
- H2O + NTP → Phosphate + H+ + NDP in the cytosol. NTP phosphohydrolase (EC 3.6.1.15), no gene assigned.
- Phosphate + H+ + Nebularine ⇌ Purine + Ribose 1-phosphate in the cytosol. Purine nucleoside:orthophosphate ribosyltransferase (EC 2.4.2.1), no gene assigned.
- NADPH + H+ + 5-Dehydroshikimate → NADP + Shikimate in the cytosol. Shikimate:NADP+ 5-oxidoreductase (EC 1.1.1.25), no gene assigned.
- H2O + 3-Lysolecithin → Carboxylic acid + H+ + Glycerophosphocholine in the cytosol. 2-Acyl-sn-glycero-3-phosphocholine acylhydrolase (EC 3.1.1.5), no gene assigned.
- H2O + Oleate → (R)-10-Hydroxystearate in the cytosol. (R)-10-Hydroxystearate 10-hydro-lyase (EC 4.2.1.53), no gene assigned.
- H2O + D-O-Phosphoserine → Phosphate + H+ + D-Serine in the cytosol. D-O-Phosphoserine phosphohydrolase (EC 3.1.3.3), no gene assigned.
- H2O + NAD + 2-Propyn-1-al → NADH + 2 H+ + Propynoate in the cytosol. 2-Propyn-1-al:NAD+ oxidoreductase (EC 1.2.1.3), no gene assigned.
- dTDPglucose ⇌ dTDP-galactose in the cytosol. dTDPglucose 4-epimerase (EC 5.1.3.2), no gene assigned.
- H2O + 3'-Ribonucleotide → Phosphate + H+ + Ribonucleoside in the cytosol. 3'-Ribonucleotide phosphohydrolase (EC 3.1.3.6), no gene assigned.
- H2O + O2 + 2,5-Dihydroxypyridine → Formate + 2 H+ + Maleamate in the cytosol. 2,5-Dihydroxypyridine:oxygen 5,6-oxidoreductase (EC 1.13.11.9), no gene assigned.
- H2O + Formyl-L-methionyl peptide ⇌ Formate + H+ + Methionyl peptide in the cytosol. Formyl-L-methionyl peptide amidohydrolase (EC 3.5.1.88), no gene assigned.
- H2O + 2',3'-Cyclic nucleotide → Nucleoside 3'-phosphate in the cytosol. Nucleoside-2',3'-cyclic-phosphate 3'-nucleotidohydrolase (EC 3.1.4.16), no gene assigned.
- H2O + Galactosylglycerol → Glycerol + Galactose in the cytosol. Galactosylglycerol galactohydrolase (EC 3.2.1.23), no gene assigned.
- NAD + (S,S)-2,3-Butanediol ⇌ NADH + H+ + (S)-Acetoin in the cytosol. (S,S)-Butane-2,3-diol:NAD+ oxidoreductase (EC 1.1.1.76), no gene assigned.
- H2O + Digalactosylceramide → Galactose + Cerebroside in the cytosol. Digalactosylceramide galactohydrolase (EC 3.2.1.22), no gene assigned.
- H2O + N-Acetylmuramoyl-Ala ⇌ L-Alanine + N-Acetyl-D-muramoate in the cytosol. N-Acetylmuramoyl-Ala amidohydrolase (EC 3.5.1.28), no gene assigned.
- L-Alanine + GSH ⇌ Cys-Gly + 5-L-Glutamyl-L-alanine in the cytosol. g-glutamyltransferase (EC 2.3.2.2), no gene assigned.
- H2O + N-Acetylmuramoyl-Ala ⇌ L-Alanine + N-Acetylmuramate in the cytosol. N-Acetylmuramoyl-Ala amidohydrolase (EC 3.5.1.28), no gene assigned.
- H2O + Globoside → N-Acetyl-D-chondrosamine + Trihexosylceramide in the cytosol. Trihexosylceramide N-acetylhexosaminohydrolase (EC 3.2.1.52), no gene assigned.
- 3-Phospho-D-erythronate ⇌ H2O + Phosphoenol-4-deoxy-3-tetrulosonate in the cytosol. 3-Phospho-D-erythronate hydro-lyase (EC 4.2.1.11), no gene assigned.
- NADP + Phosphate + L-Glutamate1-semialdehyde ⇌ NADPH + L-Glutamyl 1-phosphate in the cytosol. (S)-4-Amino-5-oxopentanoate:NADP+ 5-oxidoreductase (EC 1.2.1.41), no gene assigned.
- NADH + H+ + Androstanolone → NAD + Androstan-3alpha,17beta-diol in the cytosol. Androstan-3alpha,17beta-diol:NAD+ oxidoreductase (EC 1.1.1.53), no gene assigned.
- H2O + Glycodeoxycholate ⇌ Glycine + Deoxycholate in the cytosol. Glycodeoxycholate amidohydrolase (EC 3.5.1.24), no gene assigned.
- H2O + Taurodeoxycholate ⇌ Taurine + Deoxycholate in the cytosol. Taurodeoxycholate amidohydrolase (EC 3.5.1.24), no gene assigned.
- H2O + 1-Alkenylglycerophosphocholine → H+ + Glycerophosphocholine + Alkenate in the cytosol. 1-(1-Alkenyl)-sn-glycero-3-phosphocholine acylhydrolase (EC 3.1.1.5), no gene assigned.